Menaquinone biosynthesis in Candidatus Nitricoxidivorans perseverans

Genome GCA_030246985.1 (Betaproteobacteria); 8 of 12 orthologous groups present.

- MenF, Isochorismate synthase (COG1169; EC 5.4.4.2): OHM77_10820 (WIM05183.1, 455 aa)
- MenD, 2-succinyl-5-enolpyruvyl-6-hydroxy-3-cyclohexene-1-carboxylate synthase (COG1165; EC 2.2.1.9): OHM77_10815 (WIM05182.1, 557 aa)
- MenH, 2-succinyl-6-hydroxy-2,4-cyclohexadiene-1-carboxylate synthase (COG0596; EC 4.2.99.20): OHM77_05220 (WIM06669.1, 209 aa), OHM77_07505 (WIM04556.1, 258 aa)
- MenE/FadK, O-succinylbenzoic acid-CoA ligase (COG0318; EC 6.2.1.26): OHM77_04880 (WIM06603.1, 559 aa), OHM77_10825 (WIM05184.1, 398 aa)
- MenB, 1,4-dihydroxy-2-naphthoyl-CoA synthase (COG0447; EC 4.1.3.36): OHM77_11265 (WIM05261.1, 278 aa)
- FadM, 1,4-dihydroxy-2-naphthoyl-CoA hydrolase (COG0824; EC 3.1.2.28): OHM77_11285 (WIM05265.1, 135 aa)
- MenA, 1,4-dihydroxy-2-naphthoate polyprenyltransferase (COG1575; EC 2.5.1.74): OHM77_08130 (WIM04669.1, 301 aa)
- MtnN, Futalosine hydrolase (COG0775; EC 3.2.2.26): OHM77_06275 (WIM06865.1, 273 aa)
Not found in this genome: MenC (COG1441), MqnA (COG1427), Add (COG1816), MqnD (COG2107)
